# Xanthomonas oryzae pv. oryzae Ug11

Carbohydrate-active enzymes of this genome, by CAZy family (locus or protein name [GenBank protein]).
Taxonomy ID: 64187
Lineage: cellular organisms; Bacteria; Pseudomonadati; Pseudomonadota; Gammaproteobacteria; Lysobacterales; Lysobacteraceae; Xanthomonas; Xanthomonas oryzae
Glycoside Hydrolases (GH) in 73 proteins; GlycosylTransferases (GT) in 41 proteins; Polysaccharide Lyases (PL) in 1 proteins; Carbohydrate Esterases (CE) in 5 proteins; Carbohydrate-Binding Modules (CBM) in 14 proteins

GH2
  EBA16_15790 [QBN84998.1]
  EBA16_03470 [QBN81950.1]
GH3
  EBA16_09600 [QBN82850.1]
  EBA16_19855 [QBN84372.1]
  EBA16_21605 [QBN84601.1]
  EBA16_14720 [QBN84985.1]
  EBA16_15385 [QBN83711.1]
  EBA16_15795 [QBN83774.1]
GH5
  EBA16_00170 [QBN81497.1]
  EBA16_00195 [QBN81499.1]
  EBA16_09630 [QBN84911.1]
  EBA16_00185 [QBN81498.1]
GH5+CBM2
  EBA16_03080 [QBN81892.1]
GH5+CBM63
  EBA16_02950 [QBN81878.1]
GH6
  EBA16_02955 [QBN81879.1]
GH10
  EBA16_21670 [QBN84609.1]
GH12
  EBA16_18325 [QBN85035.1]
GH13
  EBA16_00600 (TreS) [QBN81547.1]
  EBA16_18240 [QBN84137.1]
  EBA16_01865 (TreY) [QBN81726.1]
GH15
  EBA16_20955 [QBN84514.1]
  EBA16_16925 [QBN83945.1]
GH18
  EBA16_15775 [QBN83773.1]
GH23
  EBA16_18620 [QBN84189.1]
  EBA16_12850 [QBN83333.1]
GH23+CBM50
  EBA16_08020 [QBN82610.1]
  EBA16_05390 [QBN82233.1]
GH28
  EBA16_03305 [QBN81927.1]
  EBA16_12505 [QBN83280.1]
GH29
  EBA16_15770 [QBN83772.1]
  EBA16_15530 [QBN83735.1]
GH30
  EBA16_04650 [QBN82125.1]
GH33
  EBA16_15935 [QBN83792.1]
GH35
  EBA16_13400 (fragment) [QBN83411.1]
  EBA16_13405 (fragment) [QBN83412.1]
  EBA16_15910 [QBN83788.1]
  EBA16_13415 (fragment) [QBN83414.1]
  EBA16_13410 (fragment) [QBN83413.1]
GH37
  EBA16_03020 (TreA) [QBN81885.1]
GH43
  EBA16_13360 [QBN83403.1]
  EBA16_21700 [QBN84612.1]
GH43+CBM91
  EBA16_21600 [QBN84600.1]
GH51
  EBA16_16625 [QBN85007.1]
GH67
  EBA16_21585 [QBN84597.1]
GH73
  EBA16_10635 (FlgJ) [QBN83011.1]
GH77
  EBA16_01860 (MalQ) [QBN84773.1]
GH84
  EBA16_20215 [QBN84418.1]
GH89
  EBA16_03475 [QBN81951.1]
GH92
  EBA16_15900 [QBN83787.1]
GH94
  EBA16_21395 [QBN85093.1]
GH98+CBM35
  EBA16_04145 [QBN82047.1]
GH103
  EBA16_21885 [QBN84638.1]
  EBA16_03310 (MltB) [QBN81928.1]
  EBA16_20870 [QBN84501.1]
GH104
  EBA16_09360 [QBN82814.1]
GH108
  EBA16_08595 [QBN84884.1]
GH113
  EBA16_18400 [QBN84155.1]
GH115
  EBA16_21390 [QBN84566.1]
GH121
  EBA16_13365 [QBN83404.1]
GH144
  EBA16_12205 [QBN83234.1]
GH158
  EBA16_04000 [QBN82031.1]
GH186
  EBA16_21820 [QBN85100.1]
GHnc
  EBA16_01785 [QBN81714.1]
  EBA16_05625 (MltG) [QBN82269.1]
  EBA16_03315 [QBN81929.1]
GHnc+GH13
  EBA16_00605 [QBN81548.1]
GT2
  EBA16_20095 [QBN84403.1]
  EBA16_18415 [QBN84157.1]
  EBA16_03110 (MdoH) [QBN81895.1]
  EBA16_18835 [QBN84222.1]
  EBA16_03520 (PgaC) [QBN81959.1]
  EBA16_02520 [QBN81828.1]
  EBA16_20985 [QBN84519.1]
  EBA16_15645 [QBN83750.1]
  EBA16_09050 [QBN82771.1]
  EBA16_18425 [QBN84159.1]
  EBA16_19440 [QBN84313.1]
GT2+GT2
  EBA16_10530 [QBN82990.1]
GT2+GTnc
  EBA16_16045 [QBN83812.1]
GT4
  EBA16_18020 [QBN84105.1]
  EBA16_09085 [QBN82776.1]
  EBA16_13615 [QBN83445.1]
  EBA16_05235 [QBN82215.1]
  EBA16_09080 [QBN82775.1]
  EBA16_18845 (fragment) [QBN84224.1]
GT5
  EBA16_01845 (GlgA) [QBN81723.1]
GT9
  EBA16_05460 [QBN82242.1]
GT19
  EBA16_14945 [QBN83644.1]
GT20
  EBA16_16930 (OtsA) [QBN83946.1]
GT25
  EBA16_00650 [QBN81557.1]
GT26
  EBA16_13590 [QBN84968.1]
GT28
  EBA16_03925 (MurG) [QBN82017.1]
GT30
  EBA16_18005 [QBN84102.1]
GT32
  EBA16_13255 [QBN83390.1]
GT41
  EBA16_04700 [QBN82133.1]
GT51
  EBA16_17570 [QBN84039.1]
  EBA16_16040 (MrcB) [QBN83811.1]
  EBA16_15650 [QBN83751.1]
GT70
  EBA16_13600 [QBN83442.1]
GT94
  EBA16_13610 [QBN83444.1]
GT119
  EBA16_03920 (FtsW) [QBN82016.1]
  EBA16_03285 (RodA) [QBN81924.1]
GT121
  EBA16_02515 [QBN81827.1]
  EBA16_18015 [QBN84104.1]
GTnc
  EBA16_18465 [QBN84164.1]
  EBA16_03640 [QBN81973.1]
PL4
  EBA16_18315 [QBN84147.1]
CE4+GH153
  EBA16_03525 (PgaB) [QBN81960.1]
CE8
  EBA16_12495 [QBN83279.1]
CE9
  EBA16_03505 (NagA) [QBN81957.1]
CE11
  EBA16_03955 [QBN82023.1]
CE20
  EBA16_21590 [QBN84598.1]
CBM32
  EBA16_12185 [QBN83230.1]
CBM48+GH13
  EBA16_00595 (GlgB) [QBN84749.1]
  EBA16_01855 (TreZ) [QBN81725.1]
  EBA16_01850 [QBN81724.1]
  EBA16_01875 (GlgX) [QBN81728.1]
  EBA16_17075 (GlgX) [QBN83964.1]
CBM50
  EBA16_02490 [QBN81823.1]
  EBA16_09255 [QBN82802.1]